# EFCC1
Organism: Homo sapiens
Evidence: text mining, prediction, high-throughput screens or automatic expansion of pathway diagrams; not curated as such by hand
Identifier: Q9HA90
Protein name: EF-hand and coiled-coil domain-containing protein 1

Text-mined or predicted regulation:
Transcription factors without a cited paper, each regulates transcription of EFCC1: CEBPA, CTCF, EGR1, ETS1, FOS, HNF4A, MITF, TFAP2C [PAZAR, DoRothEA confidence D]; HOXA9, NFYB [ReMap, DoRothEA confidence D]; STAT1 [HOCOMOCO, PAZAR, DoRothEA confidence C]

Intercellular roles and location: intracellular